Organism: Kalanchoe fedtschenkoi
Source: KfedtschenkoiCyc enzyme list, placed on PMN pathways by enzyme name (computationally predicted pathway/genome database)

Reaction steps:
1. H+ + AMP + H2O => IMP + ammonium (EC 3.5.4.17, 3.5.4.6)
   enzyme: AMP deaminase, encoded by Kaladp0101s0283, Kaladp0048s0288
2. IMP + H2O + NAD+ <=> XMP + NADH + H+ (EC 1.1.1.205)
   enzyme: inosine 5'-monophosphate dehydrogenase, encoded by Kaladp0037s0119
3. XMP + H2O => xanthosine + phosphate (EC 3.1.3.5)
   no enzyme is linked to this step in the database
4. xanthosine + H2O => D-ribofuranose + xanthine (EC 3.2.2.1)
   no enzyme is linked to this step in the database
5. IMP + H2O => inosine + phosphate (EC 3.1.3.99, 3.1.3.5)
   no enzyme is linked to this step in the database
   follows step 1
6. inosine + H2O => D-ribofuranose + hypoxanthine (EC 3.2.2.2)
   enzyme: inosine nucleosidase, encoded by Kaladp0018s0317, Kaladp0018s0318, Kaladp0037s0102, Kaladp0978s0004, Kaladp0058s0519
7. hypoxanthine + NAD+ + H2O => xanthine + NADH + H+ (EC 1.17.1.4)
   enzyme: hypoxanthine hydroxylase, encoded by Kaladp0011s0790
8. xanthine + NAD+ + H2O <=> urate + NADH + H+ (EC 1.17.1.4)
   enzyme: xanthine:NAD+ oxidoreductase, encoded by Kaladp0011s0790
   follows step 4

Genes (9): Kaladp0101s0283, Kaladp0048s0288, Kaladp0037s0119, Kaladp0018s0317, Kaladp0018s0318, Kaladp0037s0102, Kaladp0978s0004, Kaladp0058s0519, Kaladp0011s0790

The pathway described above is: adenosine nucleotides degradation I

Identifier: PWY-6596
Synonyms: purine nucleotide catabolism
Pathway class: Adenosine Nucleotide Degradation
Part of: purine nucleotides degradation I (plants)
Evidence in the reference record: computational

Summary (from the reference record of this pathway):
General Background The distinction between nucleoside degradation and salvage is not always straight forward. A general rule is that degradation pathways start with the nucleotide forms and convert them to simpler forms, eventually leading to complete mineralization, while salvage pathways start with either the nucleoside or the free base form, and convert those to the nucleotide forms. Nucleotide recycling is achieved by a combination of both types - a nucleotide is partially degraded via a degradation pathway, but the products are shuttled into a salvage pathway rather then towrds complete mineralization. About This Pathway In most plants, purine nucleotides are completely degraded to CO2 and ammonia via the ureides S-allantoin and allantoate. This degradation proceeds via the intermediates xanthine and urate. The initial step of AMP degradation is the conversion of AMP to IMP, which is converted to xanthine in two alternative routes, via xanthosine or hypoxanthine. The product of this pathway, urate, is converted to to S-allantoin as described in urate degradation to allantoin. The plant pathway is very similar to that found in mammals. However, mammals do not have the enzyme guanosine deaminase (EC 3.5.4.15) [PMID 14725335] (see purine nucleotides degradation II (aerobic)).
